Ubiquinone and other terpenoid-quinone biosynthesis - Arthrobacter sunyaminii
KEGG pathway asun00130
Organism: Arthrobacter sunyaminii (Prokaryotes > Bacteria > Actinomycetota > Arthrobacter)
Projected from a reference pathway through KEGG orthologs, so not all of it need apply to this organism.
Class: Metabolism > Metabolism of cofactors and vitamins

Ubiquinone (UQ), also called coenzyme Q, and plastoquinone (PQ) are electron carriers in oxidative phosphorylation and photosynthesis, respectively. The quinoid nucleus of ubiquinone is derived from the shikimate pathway; 4-hydroxybenzoate is directly formed from chorismate in bacteria, while it can be formed from either chorismate or tyrosine in yeast. The following biosynthesis of terpenoid moiety involves reactions of prenylation, decarboxylation, and three hydroxylations alternating with three methylations. The order of these reactions are somewhat different between bacteria and yeast. Phylloquinone (vitamin K1), menaquinone (vitamin K2), and tocopherol (vitamin E) are fat-soluble vitamins. Phylloquinone is a compound present in all photosynthetic plants serving as a cofactor for photosystem I-mediated electron transport. Menaquinone is an obligatory component of the electron-transfer pathway in bacteria.

Menaquinone biosynthesis, chorismate (+ polyprenyl-PP) => menaquinol (module M00116, partly present):
1. Chorismate <=> Isochorismate (R01717, EC 5.4.4.2). Catalysed by menaquinone-specific isochorismate synthase: KG104_15115.
2. Isochorismate => 2-Succinyl-5-enolpyruvyl-6-hydroxy-3-cyclohexene-1-carboxylate. Isochorismate + 2-Oxoglutarate <=> 2-Succinyl-5-enolpyruvyl-6-hydroxy-3-cyclohexene-1-carboxylate + CO2 (R08165, EC 2.2.1.9). Catalysed by 2-succinyl-5-enolpyruvyl-6-hydroxy-3-cyclohexene-1-carboxylate synthase: menD (KG104_15140).
3. 2-Succinyl-5-enolpyruvyl-6-hydroxy-3-cyclohexene-1-carboxylate => (1R,6R)-6-Hydroxy-2-succinylcyclohexa-2,4-diene-1-carboxylate. Reaction R08166. No gene is listed for this step.
4. (1R,6R)-6-Hydroxy-2-succinylcyclohexa-2,4-diene-1-carboxylate => 2-Succinylbenzoate. 2-Succinylbenzoate + H2O <=> (1R,6R)-6-Hydroxy-2-succinylcyclohexa-2,4-diene-1-carboxylate (R04031, EC 4.2.1.113). Catalysed by o-succinylbenzoate synthase: KG104_15250.
5. 2-Succinylbenzoate => 2-Succinylbenzoyl-CoA. ATP + 2-Succinylbenzoate + CoA <=> AMP + Diphosphate + 2-Succinylbenzoyl-CoA (R04030, EC 6.2.1.26). Catalysed by o-succinylbenzoate---CoA ligase: KG104_15500.
6. 2-Succinylbenzoyl-CoA <=> 1,4-Dihydroxy-2-naphthoyl-CoA. 2-Succinylbenzoyl-CoA <=> 1,4-Dihydroxy-2-naphthoyl-CoA + H2O (R07263, EC 4.1.3.36). Catalysed by naphthoate synthase: KG104_15495.
7. 1,4-Dihydroxy-2-naphthoyl-CoA => 1,4-Dihydroxy-2-naphthoate. Reaction R07262. No gene is listed for this step.
8. 1,4-Dihydroxy-2-naphthoate + all-trans-Polyprenyl diphosphate => Demethylmenaquinol. all-trans-Polyprenyl diphosphate + 1,4-Dihydroxy-2-naphthoate <=> Demethylmenaquinol + Diphosphate + CO2 (R10757, EC 2.5.1.74). Catalysed by 1,4-dihydroxy-2-naphthoate polyprenyltransferase: KG104_15505.
9. Demethylmenaquinol => Menaquinol. Demethylmenaquinol + S-Adenosyl-L-methionine <=> Menaquinol + S-Adenosyl-L-homocysteine (R09736, EC 2.1.1.163). Catalysed by demethylmenaquinone methyltransferase / 2-methoxy-6-polyprenyl-1,4-benzoquinol methylase: KG104_15110.

Further reactions:
  2-Methoxy-6-all-trans-polyprenyl-1,4-benzoquinol => 5-Methoxy-2-methyl-3-(all-trans-polyprenyl)benzene-1,4-diol. S-Adenosyl-L-methionine + 2-Methoxy-6-all-trans-polyprenyl-1,4-benzoquinol <=> S-Adenosyl-L-homocysteine + 5-Methoxy-2-methyl-3-(all-trans-polyprenyl)benzene-1,4-diol (R09737, EC 2.1.1.201). Catalysed by demethylmenaquinone methyltransferase / 2-methoxy-6-polyprenyl-1,4-benzoquinol methylase: KG104_15110.
  Phylloquinone => Phylloquinol. Phylloquinone + NADH + H+ <=> Phylloquinol + NAD+ (R03816, EC 1.6.5.2). Catalysed by NAD(P)H dehydrogenase (quinone): KG104_07340.
  Menaquinone => Menaquinol. Menaquinone + H+ + NADH <=> Menaquinol + NAD+ (R02964, EC 1.6.5.2). Catalysed by NAD(P)H dehydrogenase (quinone): KG104_07340.
  4-Hydroxybenzoyl-CoA => 4-Hydroxybenzoate. 4-Hydroxybenzoyl-CoA + H2O <=> 4-Hydroxybenzoate + CoA (R01301, EC 3.1.2.23). Catalysed by 4-hydroxybenzoyl-CoA thioesterase: KG104_08850.
  2-Polyprenyl-6-methoxy-1,4-benzoquinone + S-Adenosyl-L-methionine <=> 2-Polyprenyl-3-methyl-6-methoxy-1,4-benzoquinone + S-Adenosyl-L-homocysteine (R08774). Catalysed by demethylmenaquinone methyltransferase / 2-methoxy-6-polyprenyl-1,4-benzoquinol methylase: KG104_15110.

Compounds on the reference map, across all species:
L-Tyrosine; 4-Hydroxybenzoate; p-Coumaroyl-CoA; Chorismate; Geranyl diphosphate; Geranylgeranyl diphosphate; Ubiquinol; trans-Cinnamate; Homogentisate; 4-Coumarate; Menaquinone; Isochorismate; 3-(4-Hydroxyphenyl)pyruvate; Phylloquinone; alpha-Tocopherol; gamma-Tocopherol; 2-Succinylbenzoate; 4-Hydroxybenzoyl-CoA; 2-Succinylbenzoyl-CoA; Phylloquinol; 1,4-Dihydroxy-2-naphthoate; (R)-3-(4-Hydroxyphenyl)lactate; 4-(beta-D-Glucosyloxy)benzoate; all-trans-Nonaprenyl diphosphate; Phytyl diphosphate; 2-Polyprenylphenol; (1R,6R)-6-Hydroxy-2-succinylcyclohexa-2,4-diene-1-carboxylate; Menaquinol; all-trans-Polyprenyl diphosphate; 4-Hydroxy-3-polyprenylbenzoate; Vitamin K1 epoxide; Spirodilactone; Geranylhydroquinone; 2-Phytyl-1,4-naphthoquinone; delta-Tocopherol; beta-Tocopherol; alpha-Tocotrienol; beta-Tocotrienol; gamma-Tocotrienol; delta-Tocotrienol; 1,4-Dihydroxy-2-naphthoyl-CoA; 2-Methyl-6-phytylquinol; 2,3-Dimethyl-5-phytylquinol; 2-Succinyl-5-enolpyruvyl-6-hydroxy-3-cyclohexene-1-carboxylate; Plastoquinol-9; Futalosine; Dehypoxanthine futalosine; Cyclic dehypoxanthine futalosine; 1,4-Dihydroxy-6-naphthoate; Shikonin; 2-Polyprenyl-6-hydroxyphenol; 2-Polyprenyl-6-methoxyphenol; 3,4-Dihydroxy-5-polyprenylbenzoate; 3-Methoxy-4-hydroxy-5-polyprenylbenzoate; 2-Methyl-6-solanyl-1,4-benzoquinol; Geranyl-hydroxybenzoate; 3''-Hydroxy-geranylhydroquinone; Deoxyshikonin; Dihydroechinofuran; Dihydroshikonofuran; Demethylmenaquinol; 2-Methoxy-6-all-trans-polyprenyl-1,4-benzoquinol; 5-Methoxy-2-methyl-3-(all-trans-polyprenyl)benzene-1,4-diol; 2,3-Epoxymenaquinone; 6-Geranylgeranyl-2-methylbenzene-1,4-diol; 6-Geranylgeranyl-2,3-dimethylbenzene-1,4-diol; 3-[(1-Carboxyvinyl)oxy]benzoate; 6-Amino-6-deoxyfutalosine; Demethylphylloquinol; 3-Demethylubiquinol; 2-Carboxy-1,4-naphthoquinone

Related pathways:
  Oxidative phosphorylation; Phenylalanine, tyrosine and tryptophan biosynthesis; Terpenoid backbone biosynthesis
